L-proline degradation into L-glutamate in Thermus thermamylovorans

Class: Amino-acid degradation. Proteins placed by automatic annotation (unreviewed entries).

Sub-pathway: L-glutamate from L-proline
Step 1 of 2: proline dehydrogenase (EC 1.5.5.2). Genes: ETP66_08815 (A0A4Q9AZ90)
  L-proline + a quinone = (S)-1-pyrroline-5-carboxylate + a quinol + H(+) [RHEA:23784]
